Target: TMEM164
Organism: Homo sapiens
Evidence: text mining, prediction, high-throughput screens or automatic expansion of pathway diagrams; not curated as such by hand
Identifier: Q5U3C3
Protein name: Transmembrane protein 164

Text-mined or predicted regulation:
- Transcription factors without a cited paper, each regulates transcription of TMEM164: BCL11A, EP300 [ENCODE-distal]; CEBPA [ARACNe-GTEx, PAZAR, DoRothEA confidence D]; CREB3, E2F5, GATA1, IKZF1, MEIS2, NFE2, NFE2L1, NR5A2, PBX2, PKNOX1, SOX6, TEAD2, TFAP2A, ZNF217, ZNF766 [ReMap, DoRothEA confidence D]; CTCF, EGR1, FOS, FOXA1, GATA2, GATA3, HNF4A, SOX2, SPI1, STAT1 [PAZAR, DoRothEA confidence D]; ESRRA [ARACNe-GTEx, ReMap, DoRothEA confidence C]; TAL1, TFAP2C [PAZAR, ReMap, DoRothEA confidence B]